A KEGG organism pathway
Organism: Apis cerana (Asiatic honeybee) (Eukaryotes > Animals > Insects > Hymenoptera)
Projected from a reference pathway through KEGG orthologs, so not all of it need apply to this organism.

[Reactions]
- Dolichyl phosphate D-mannose + [Protein]-L-serine => (Man)1 (Ser/Thr)1. Dolichyl phosphate D-mannose + [Protein]-L-serine <=> Dolichyl phosphate + G13027 (R07620, EC 2.4.1.109). Catalysed by dolichyl-phosphate-mannose-protein mannosyltransferase: 108002077, twisted (107994386).
- (GalNAc)1 (GlcNAc)1 (Man)1 (Rib-ol)1 (P)2 (Ser/Thr)1 => (GalNAc)1 (GlcNAc)1 (Man)1 (Rib-ol)2 (P)3 (Ser/Thr)1. G13093 + CDP-ribitol <=> G13094 + CMP (R12295, EC 2.7.8.-). Catalysed by fukutin-related protein: 108004232.
- (GalNAc)1 (GlcNAc)1 (Man)1 (Rib-ol)2 (Xyl)1 (P)3 (Ser/Thr)1 => (GalNAc)1 (GlcA)1 (GlcNAc)1 (Man)1 (Rib-ol)2 (Xyl)1 (P)3 (Ser/Thr)1. G13095 + UDP-D-glucuronate <=> G13096 + UDP (R12296, EC 2.4.1.-). Catalysed by beta-1,4-glucuronyltransferase 1: 107993511, 107996449.
- (GalNAc)1 (GlcA)1 (GlcNAc)1 (Man)1 (Rib-ol)2 (Xyl)1 (P)3 (Ser/Thr)1 => (GalNAc)1 (GlcA)1 (GlcNAc)1 (Man)1 (Rib-ol)2 (Xyl)2 (P)3 (Ser/Thr)1. G13096 + UDP-D-xylose <=> G13097 + UDP (R12297, EC 2.4.2.-). Catalysed by glycosyltransferase-like protein LARGE: 107993815.
- (GalNAc)1 (GlcA)1 (GlcNAc)1 (Man)1 (Rib-ol)2 (Xyl)2 (P)3 (Ser/Thr)1 => (GalNAc)1 (GlcA)2 (GlcNAc)1 (Man)1 (Rib-ol)2 (Xyl)2 (P)3 (Ser/Thr)1. G13097 + UDP-D-glucuronate <=> G13098 + UDP (R12298, EC 2.4.1.-). Catalysed by glycosyltransferase-like protein LARGE: 107993815.

Name of this pathway: Mannose type O-glycan biosynthesis - Apis cerana (Asiatic honeybee)
KEGG pathway acer00515
Class: Metabolism > Glycan biosynthesis and metabolism
